DTDP-L-rhamnose biosynthesis in Enterococcus columbae DSM 7374 = ATCC 51263

Class: Carbohydrate biosynthesis. Proteins placed by automatic annotation (unreviewed entries).

Member: dTDP-4-dehydrorhamnose 3,5-epimerase (EC 5.1.3.13). Genes: I568_00283 (S1NPG7)
  dTDP-4-dehydro-6-deoxy-alpha-D-glucose = dTDP-4-dehydro-beta-L-rhamnose [RHEA:16969]
Other members. Genes: I568_00285 (S1NEX7)
